A KEGG organism pathway
Organism: Rhodovastum atsumiense (Prokaryotes > Bacteria > Alphaproteobacteria > Rhodovastum)
The steps and any description are KEGG's general ones. This genome's genes are matched to them by orthology.

Interactions and regulation (reference wiring, genes placed by orthology)
* RHOA_3795 [crp]/RHOA_5282 [crp] induces expression of zur.

Genes
* hfq (RHOA_0686): RNA-binding protein Hfq [K03666]
* trpE (RHOA_1199): Anthranilate synthase component 1 [K01657; EC 4.1.3.27]
* pabA (RHOA_1201): aminodeoxychorismate synthase subunit 2 [K01658; EC 4.1.3.27]
* aroH (RHOA_0822): Phospho-2-dehydro-3-deoxyheptonate aldolase [K01626; EC 2.5.1.54]
* RHOA_0802: Phenazine biosynthesis protein PhzF like [K06998; EC 5.3.3.17]
* RHOA_PB0180: Exodeoxyribonuclease V beta chain [K02402]
* kdpE (RHOA_3176): DNA-binding transcriptional activator KdpE [K07667]
* RHOA_3579: conserved protein of unknown function [K20533]
* RHOA_0051: ABC transporter substrate-binding protein [K02055]
* RHOA_0360: Extracellular solute-binding protein [K02055]
* RHOA_1310: ABC transporter, periplasmic spermidine putrescine-binding protein potD (TC_3.A.1.11.1) [K02055]
* RHOA_3525: Extracellular solute-binding protein [K02055]
* RHOA_4472: ABC transporter substrate-binding protein [K02055]
* RHOA_5497: ABC transporter, periplasmic spermidine putrescine-binding protein potD (TC_3.A.1.11.1) [K02055]
* RHOA_0048: ABC transporter permease [K02053]
* RHOA_0363: ABC transporter permease [K02053]
* RHOA_1312: Spermidine Putrescine ABC transporter permease component potC (TC_3.A.1.11.1) [K02053]
* RHOA_3523: ABC transporter permease subunit [K02053]
* RHOA_3524: ABC transporter permease [K02053]
* RHOA_4474: ABC transporter permease subunit [K02053]
* RHOA_0049: ABC transporter permease [K02054]
* RHOA_0359: ABC transporter permease [K02054]
* RHOA_1311: Spermidine Putrescine ABC transporter permease component potB (TC_3.A.1.11.1) [K02054]
* potA (RHOA_0050): Spermidine/putrescine import ATP-binding protein PotA [K02052]
* afuC (RHOA_0362): CP4-6 prophage; ABC transporter ATP-binding protein AfuC [K02052]
* potA (RHOA_1309): Spermidine/putrescine import ATP-binding protein PotA [K02052]
* potA (RHOA_3522): Spermidine/putrescine import ATP-binding protein PotA [K02052]
* potA (RHOA_4473): Spermidine/putrescine import ATP-binding protein PotA [K02052]
* RHOA_5496: ABC transporter ATP-binding protein [K02052]
* RHOA_0153: ABC transporter substrate-binding protein [K01999]
* livK (RHOA_0849): L-leucine/L-phenylalanine ABC transporter periplasmic binding protein [K01999]
* RHOA_1030: ABC transporter substrate-binding protein [K01999]
* RHOA_1146: Amino acid ABC transporter substrate-binding protein [K01999]
* RHOA_1404: ABC transporter substrate-binding protein [K01999]
* RHOA_1405: ABC transporter substrate-binding protein [K01999]
* livK (RHOA_1611): L-leucine/L-phenylalanine ABC transporter periplasmic binding protein [K01999]
* RHOA_2010: ABC transporter substrate-binding protein [K01999]
* RHOA_2155: ABC transporter substrate-binding protein [K01999]
* RHOA_2314: ABC transporter substrate-binding protein [K01999]
* RHOA_2700: ABC transporter substrate-binding protein [K01999]
* RHOA_3101: ABC transporter substrate-binding protein [K01999]
* RHOA_3159: ABC transporter substrate-binding protein [K01999]
* RHOA_4839: Amino acid ABC transporter substrate-binding protein [K01999]
* RHOA_5389: ABC transporter substrate-binding protein [K01999]
* RHOA_0152: Branched-chain amino acid ABC transporter permease [K01997]
* livH (RHOA_0845): branched chain amino acid/phenylalanine ABC transporter membrane subunit LivH [K01997]
* RHOA_1150: Branched-chain amino acid ABC transporter permease [K01997]
* RHOA_1403: Branched-chain amino acid ABC transporter permease [K01997]
* RHOA_2011: Branched-chain amino acid ABC transporter permease [K01997]
* RHOA_2315: Branched-chain amino acid ABC transporter permease [K01997]
* RHOA_3100: Branched-chain amino acid ABC transporter permease [K01997]
* RHOA_3160: Branched-chain amino acid ABC transporter permease [K01997]
* RHOA_5388: ABC transporter permease [K01997]
* RHOA_0151: Branched-chain amino acid ABC transporter permease [K01998]
* livM (RHOA_0846): branched chain amino acid/phenylalanine ABC transporter membrane subunit LivM [K01998]
* RHOA_1149: Branched-chain amino acid ABC transporter permease [K01998]
* RHOA_1402: Branched-chain amino acid ABC transporter permease [K01998]
* RHOA_2012: ABC-type branched-chain amino acid transport systems, ATPase component [K01995]
* RHOA_2316: ABC-type branched-chain amino acid transport systems, ATPase component [K01995]
* RHOA_3099: Branched-chain amino acid ABC transporter permease [K01998]
* RHOA_3161: Branched-chain amino acid ABC transporter permease [K01998]
* livG (RHOA_0847): branched chain amino acid/phenylalanine ABC transporter ATP binding subunit LivG [K01995]
* RHOA_1148: ABC transporter ATP-binding protein [K01995]
* livG (RHOA_1407): branched chain amino acid/phenylalanine ABC transporter ATP binding subunit LivG [K01995]
* livG (RHOA_3098): branched chain amino acid/phenylalanine ABC transporter ATP binding subunit LivG [K01995]
* RHOA_3162: ABC transporter ATP-binding protein [K01995]
* livG (RHOA_5387): branched chain amino acid/phenylalanine ABC transporter ATP binding subunit LivG [K01995]
* livF (RHOA_0149): branched chain amino acid/phenylalanine ABC transporter ATP binding subunit LivF [K01996]
* livF (RHOA_0848): branched chain amino acid/phenylalanine ABC transporter ATP binding subunit LivF [K01996]
* livF (RHOA_1147): branched chain amino acid/phenylalanine ABC transporter ATP binding subunit LivF [K01996]
* livF (RHOA_1406): branched chain amino acid/phenylalanine ABC transporter ATP binding subunit LivF [K01996]
* livF (RHOA_2013): branched chain amino acid/phenylalanine ABC transporter ATP binding subunit LivF [K01996]
* livF (RHOA_2317): branched chain amino acid/phenylalanine ABC transporter ATP binding subunit LivF [K01996]
* livF (RHOA_3097): branched chain amino acid/phenylalanine ABC transporter ATP binding subunit LivF [K01996]
* livF (RHOA_3163): branched chain amino acid/phenylalanine ABC transporter ATP binding subunit LivF [K01996]
* livF (RHOA_5386): branched chain amino acid/phenylalanine ABC transporter ATP binding subunit LivF [K01996]
* RHOA_0786: Crotonase/enoyl-CoA hydratase family protein [K13816]
* RHOA_4199: Crotonase/enoyl-CoA hydratase family protein [K13816]
* RHOA_0667: Long-chain fatty acid--CoA ligase [K01897; EC 6.2.1.3]
* RHOA_5186: Long-chain fatty acid--CoA ligase [K01897; EC 6.2.1.3]
* RHOA_5873: Long-chain fatty acid--CoA ligase [K01897; EC 6.2.1.3]
* RHOA_3795: Crp/Fnr family transcriptional regulator [K10914]
* RHOA_5282: protein of unknown function [K10914]
* zur (RHOA_5360): Zinc uptake regulation protein [K09823]
* ribA (RHOA_2775): GTP cyclohydrolase-2 [K01497; EC 3.5.4.25]
* ribD (RHOA_0729): fused diaminohydroxyphosphoribosylaminopyrimidine deaminase/5-amino-6-(5-phosphoribosylamino)uracil reductase [K11752; EC 3.5.4.26, 1.1.1.193]
* RHOA_1409: Efflux transporter outer membrane subunit [K18139]
* oprM (RHOA_4403): Outer membrane protein OprM [K18139]
* dppF (RHOA_0673): dipeptide ABC transporter ATP binding subunit DppF [K10823]
* RHOA_0190: ABC transporter substrate-binding protein [K02035]
* RHOA_0422: ABC transporter substrate-binding protein [K02035]
* RHOA_0449: ABC transporter substrate-binding protein [K02035]
* RHOA_0463: Peptide ABC transporter substrate-binding protein [K02035]
* RHOA_0464: Peptide ABC transporter substrate-binding protein [K02035]
* RHOA_0466: ABC transporter substrate-binding protein [K02035]
* RHOA_1035: ABC transporter substrate-binding protein [K02035]
* RHOA_1342: ABC transporter substrate-binding protein [K02035]
* RHOA_1345: ABC transporter substrate-binding protein [K02035]
* RHOA_1361: ABC transporter substrate-binding protein [K02035]
* RHOA_2357: ABC transporter substrate-binding protein [K02035]
* RHOA_3219: ABC transporter substrate-binding protein [K02035]
* RHOA_3320: ABC transporter substrate-binding protein [K02035]
* RHOA_3776: ABC transporter substrate-binding protein [K02035]
* RHOA_4040: ABC transporter substrate-binding protein [K02035]
* RHOA_4245: ABC transporter substrate-binding protein [K02035]
* RHOA_4274: ABC transporter substrate-binding protein [K02035]
* RHOA_4481: Peptide ABC transporter [K02035]
* RHOA_4629: ABC transporter substrate-binding protein [K02035]
* RHOA_4889: Peptide ABC transporter substrate-binding protein [K02035]
* RHOA_5167: ABC transporter substrate-binding protein [K02035]
* RHOA_5344: ABC transporter substrate-binding protein [K02035]
* RHOA_5730: Polyamine ABC transporter substrate-binding protein [K02035]
* RHOA_5767: ABC transporter substrate-binding protein [K02035]
* RHOA_5930: ABC transporter substrate-binding protein [K02035]
* RHOA_6104: Peptide transporter subunit: periplasmic-binding component of ABC superfamily [K02035]
* RHOA_0191: ABC transporter permease [K02033]
* RHOA_0421: putative peptide ABC transporter permease protein y4tP [K02033]
* RHOA_0460: ABC transporter permease [K02033]
* RHOA_1034: ABC transporter permease [K02033]
* ddpB (RHOA_1341): putative D,D-dipeptide ABC transporter membrane subunit DdpB [K02033]
* dppB (RHOA_1346): dipeptide ABC transporter membrane subunit DppB [K02033]
* RHOA_1362: ABC transporter permease protein [K02033]
* RHOA_3218: ABC transporter permease [K02033]
* RHOA_3318: ABC transporter permease [K02033]
* RHOA_3777: ABC transporter permease [K02033]
* dppB (RHOA_4039): Di/tripeptide transport system permease protein DppB [K02033]
* RHOA_4243: ABC transporter permease [K02033]
* dppB (RHOA_4275): Di/tripeptide transport system permease protein DppB [K02033]
* RHOA_4477: ABC transporter permease [K02033]
* dppB (RHOA_4630): dipeptide ABC transporter membrane subunit DppB [K02033]
* RHOA_5166: ABC transporter permease [K02033]
* dppB (RHOA_5729): dipeptide ABC transporter membrane subunit DppB [K02033]
* gsiC (RHOA_5768): glutathione ABC transporter membrane subunit GsiC [K02033]
* dppB (RHOA_5932): dipeptide ABC transporter membrane subunit DppB [K02033]
* RHOA_6175: putative peptide transport system permease protein BAB2_1050 [K02033]
* RHOA_0192: ABC transporter permease [K02034]
* gsiD (RHOA_0420): glutathione ABC transporter membrane subunit GsiD [K02034]
* RHOA_0459: ABC transporter permease [K02034]
* RHOA_1033: ABC transporter permease [K02034]
* ddpC (RHOA_1340): putative D,D-dipeptide ABC transporter membrane subunit DdpC [K02034]
* dppC (RHOA_1347): Di/tripeptide transport system permease protein DppC [K02034]
* RHOA_1363: ABC transporter permease [K02034]
* RHOA_3217: ABC transporter permease [K02034]
* dppC (RHOA_3317): Di/tripeptide transport system permease protein DppC [K02034]
* ddpC (RHOA_3778): putative D,D-dipeptide transport system permease protein DdpC [K02034]
* RHOA_4038: ABC transporter permease [K02034]
* RHOA_4244: ABC transporter permease [K02034]
* dppC (RHOA_4276): dipeptide ABC transporter membrane subunit DppC [K02034]
* gsiD (RHOA_4476): Glutathione transport system permease protein GsiD [K02034]
* RHOA_4631: ABC transporter permease [K02034]
* RHOA_4887: Dipeptide/oligopeptide/nickel ABC transporter permease/ATP-binding protein [K02031]
* RHOA_5165: ABC transporter permease [K02034]
* dppC (RHOA_5728): dipeptide ABC transporter membrane subunit DppC [K02034]
* gsiD (RHOA_5769): glutathione ABC transporter membrane subunit GsiD [K02034]
* RHOA_5933: putative peptide ABC transporter permease protein y4tQ [K02034]
* dppC (RHOA_6174): dipeptide ABC transporter membrane subunit DppC [K02034]
* gsiA (RHOA_0193): Glutathione import ATP-binding protein GsiA [K02031]
* dppD (RHOA_0462): dipeptide ABC transporter ATP binding subunit DppD [K02031]
* dppD (RHOA_0674): dipeptide ABC transporter ATP binding subunit DppD [K02031]
* RHOA_1339: putative peptide ABC transporter ATP-binding protein y4tR [K02031]
* dppD (RHOA_1348): dipeptide ABC transporter ATP binding subunit DppD [K02031]
* gsiA (RHOA_1364): Glutathione import ATP-binding protein GsiA [K02031]
* RHOA_3216: ABC transporter ATP-binding protein [K02031]
* gsiA (RHOA_3779): Glutathione import ATP-binding protein GsiA [K02031]
* RHOA_4037: putative peptide ABC transporter ATP-binding protein y4tR [K02031]
* gsiA (RHOA_4277): glutathione ABC transporter ATP binding subunit GsiA [K02031]
* dppD (RHOA_4479): dipeptide ABC transporter ATP binding subunit DppD [K02031]
* dppD (RHOA_4632): dipeptide ABC transporter ATP binding subunit DppD [K02031]
* RHOA_5164: ABC transporter ATP-binding protein [K02031]
* oppD (RHOA_5732): murein tripeptide ABC transporter/oligopeptide ABC transporter ATP binding subunit OppD [K02031]
* gsiA (RHOA_5770): glutathione ABC transporter ATP binding subunit GsiA [K02031]
* dppD (RHOA_5934): dipeptide ABC transporter ATP binding subunit DppD [K02031]
* oppD (RHOA_6173): murein tripeptide ABC transporter/oligopeptide ABC transporter ATP binding subunit OppD [K02031]
* dppF (RHOA_0461): dipeptide ABC transporter ATP binding subunit DppF [K02032]
* RHOA_1338: ABC transporter ATP-binding protein [K02032]
* oppF (RHOA_1349): murein tripeptide ABC transporter/oligopeptide ABC transporter ATP binding subunit OppF [K02032]
* dppF (RHOA_4036): dipeptide ABC transporter ATP binding subunit DppF [K02032]
* dppF (RHOA_4478): dipeptide ABC transporter ATP binding subunit DppF [K02032]
* oppF (RHOA_4633): murein tripeptide ABC transporter/oligopeptide ABC transporter ATP binding subunit OppF [K02032]
* oppF (RHOA_5935): murein tripeptide ABC transporter/oligopeptide ABC transporter ATP binding subunit OppF [K02032]
* oppF (RHOA_6172): murein tripeptide ABC transporter/oligopeptide ABC transporter ATP binding subunit OppF [K02032]
* RHOA_PE0133: conserved protein of unknown function [K02032]
* yidC (RHOA_1436): Membrane protein insertase YidC [K03217]
* secD (RHOA_5513): Protein translocase subunit SecD [K12257]
* secE (RHOA_1805): Protein translocase subunit SecE [K03073]
* RHOA_1195: Preprotein translocase subunit SecG (TC 3.A.5.1.1) [K03075]
* secY (RHOA_3061): Sec translocon subunit SecY [K03076]
* RHOA_5792: Preprotein translocase subunit YajC (TC 3.A.5.1.1) [K03210]
* secA (RHOA_5622): protein translocation ATPase [K03070; EC 7.4.2.8]
* ftsY (RHOA_1631): Signal recognition particle receptor FtsY [K03110]
* secB (RHOA_2213): Protein-export protein SecB [K03071]
* ffh (RHOA_4956): signal recognition particle protein component [K03106; EC 3.6.5.4]
* RHOA_2670: Phospholipase [K01114; EC 3.1.4.3]

Name of this pathway: Quorum sensing - Rhodovastum atsumiense
KEGG pathway rap02024
Class: Cellular Processes > Cellular community - prokaryotes

Quorum sensing (QS) is a regulatory system that allows bacteria to share information about cell density and adjust gene expression accordingly. All QS bacteria produce and release chemical signal molecules called autoinducers (AIs) that increase in concentration as a function of cell density. The most commonly studied AIs belong to one of the following three categories: acylated homoserine lactones, also referred to as AI-1, used by Gram-negative bacteria; peptide signals, used by Gram-positive bacteria; and AI-2, used by both Gram-negative and Gram-positive bacteria. QS can be divided into at least 4 steps: production of AIs by the bacterial cell; release of AIs, either actively or passively, into the surrounding environment; recognition of AIs by specific receptors; and leading to changes in gene regulation once they exceed a threshold concentration. The processes controlled by QS include virulence, competence, conjugation, antibiotic production, motility, sporulation, and biofilm formation.
